Mureine biosynthesis in Cenarchaeum symbiosum A

Genome GCA_000200715.1 (Nitrososphaerota); 2 of 11 orthologous groups present.

- Rfe, UDP-N-acetylmuramyl pentapeptide phosphotransferase/UDP-N-acetylglucosamine-1-phosphate transferase (COG0472; EC 2.7.8.13): CENSYa_1721 (ABK78333.1, 329 aa)
- MurG, UDP-N-acetylglucosamine:LPS N-acetylglucosamine transferase (COG0707; EC 2.4.1.227): CENSYa_1370 (ABK77993.1, 338 aa)
Not found in this genome: MurA (COG0766), MurB (COG0812), MurC (COG0773), MurD (COG0771), MurE (COG0769), MurF (COG0770), MurI (COG0796), DdlA (COG1181), Alr (COG0787)
